MapMan bin: Cell cycle organisation > mitosis and meiosis > meiotic recombination > meiotic initiation > transcription factor (MMD1/DUET)
Species: Davidia involucrata
Database: MapMan bin assignment (PLAZA 5.0)
Identifier: 13.3.5.1.3
Parent bin: Cell cycle organisation > mitosis and meiosis > meiotic recombination > meiotic initiation

Genes assigned to this bin (2):
- Dinv28177
- Dinv05358
